Organism: Pedobacter rhizosphaerae. Proteins placed by automatic annotation (unreviewed entries).

Sub-pathway: L-cysteine from L-serine
Step 2 of 2: cysteine synthase (EC 2.5.1.47). Genes: SAMN04488023_103123 (A0A1H9KRZ6)
  O-acetyl-L-serine + hydrogen sulfide = L-cysteine + acetate [RHEA:14829]

Pathway: L-cysteine biosynthesis (amino-acid biosynthesis) in Pedobacter rhizosphaerae.
